Organism: Eucalyptus grandis
Source: MapMan bin assignment (MapMan 3, Phytozome 201)

Genes assigned to this bin (5):
EUGRSUZ_E01586, EUGRSUZ_L00902, LOC104415894, LOC104422522, LOC104441802

MapMan bin: transport > NDP-sugars at the ER
Identifier: 34.11
Parent bin: transport
